Path2Models BMID000000141709: Phenylalanine metabolism
Organism: Brucella abortus (strain 2308)
20 reactions and 33 genes.
The model assigns no subsystems; reactions are grouped by the KEGG pathway of their KEGG reaction, so a group may be only a fragment of its pathway. Arrows are two-way because the pipeline did not curate directions.

1. L-Phenylalanine:2-oxoglutarate aminotransferase, EC 2.6.1.1, 2.6.1.24, 2.6.1.42, 2.6.1.5, 2.6.1.57, 2.6.1.58, 2.6.1.60, 2.6.1.7, 2.6.1.9
   2-oxoglutarate + L-phenylalanine ⇌ keto-phenylpyruvate + L-glutamate  (intracellular)
   Genes: BAB1_0657 or BAB1_1988 or BAB1_1514 or MetaCyc_GJOQ_944_MONOMER or MetaCyc_GJOQ_1547_MONOMER

2. D-Phenylalanine:2-oxoglutarate aminotransferase, EC 2.6.1.21
   2-oxoglutarate + D-phenylalanine zwitterion ⇌ keto-phenylpyruvate + D-glutamate  (intracellular)
   Genes: BAB2_0301

3. D-phenylalanine:acceptor oxidoreductase (deaminating), EC 1.4.99.1
   H2O + D-phenylalanine zwitterion + an oxidized electron acceptor ⇌ NH4(+) + keto-phenylpyruvate + AH2  (intracellular)
   Genes: BAB1_1801 or BAB2_0311 or BAB2_0613

4. 2-phenylacetamide amidohydrolase, EC 3.5.1.4
   H(+) + H2O + 2-phenylacetamide ⇌ H(+) + NH4(+) + phenylacetate  (intracellular)
   Genes: BAB2_0097 or BAB2_1061

5. L-phenylalanine:NAD+ oxidoreductase (deaminating), EC 1.4.1.20, 1.4.1.9
   H2O + NAD(+) + L-phenylalanine ⇌ H(+) + NADH(2-) + NH4(+) + keto-phenylpyruvate  (intracellular)
   Genes: BAB1_0657 or BAB1_1514 or BAB1_1988

6. trans-cinnamate,NADH:oxygen oxidoreductase (2,3-hydroxylating), EC 1.14.12.19
   H(+) + NADH(2-) + dioxygen + (2E)-3-phenylprop-2-enoate ⇌ (2E)-3-(cis-5,6-dihydroxycyclohexa-1,3-dien-1-yl)prop-2-enoate + NAD(+)  (intracellular)
   Genes: BAB2_0511

7. 3-phenylpropanoate,NADH:oxygen oxidoreductase (2,3-hydroxylating), EC 1.14.12.19
   H(+) + NADH(2-) + 3-phenylpropionate + dioxygen ⇌ 3-(cis-5,6-dihydroxycyclohexa-1,3-dienyl)propanoate + NAD(+)  (intracellular)
   Genes: BAB2_0511

8. (S)-3-hydroxyacyl-CoA:NAD+ oxidoreductase, EC 1.1.1.157, 1.1.1.35
   H(+) + NADH(2-) + 3-oxoadipyl-CoA(5-) ⇌ 3-hydroxyadipyl-CoA + NAD(+)  (intracellular)
   Genes: BAB1_1970 or BAB2_1045 or BAB2_0444 or MetaCyc_GJOQ_3301_MONOMER

9. (3S)-3-hydroxyacyl-CoA hydro-lyase, EC 4.2.1.17
   H2O + 2,3-didehydroadipoyl-CoA ⇌ 3-hydroxyadipyl-CoA  (intracellular)
   Genes: BAB1_2185 or BAB2_0444

10. acetaldehyde:NAD+ oxidoreductase (CoA-acetylating), EC 1.2.1.10
   H(+) + NADH(2-) + acetyl-CoA(4-) ⇌ CoA + acetaldehyde + NAD(+)  (intracellular)
   Genes: MetaCyc_GJOQ_2570_MONOMER or MetaCyc_GJOQ_3075_MONOMER or MetaCyc_GJOQ_3274_MONOMER or MetaCyc_GJOQ_3291_MONOMER or MetaCyc_GJOQ_3376_MONOMER or MetaCyc_GJOQ_1867_MONOMER or MetaCyc_GJOQ_2099_MONOMER

11. Phenylethylalcohol:NAD+ oxidoreductase, EC 1.1.1.1, 1.1.1.90
   H(+) + NADH(2-) + phenylacetaldehyde ⇌ 2-phenylethanol + NAD(+)  (intracellular)
   Genes: MetaCyc_GJOQ_2752_MONOMER or MetaCyc_GJOQ_3073_MONOMER or MetaCyc_GJOQ_130_MONOMER or MetaCyc_GJOQ_207_MONOMER or MetaCyc_GJOQ_885_MONOMER

12. L-Phenylalanine:oxygen oxidoreductase (deaminating), EC 1.4.3.2
   H2O + dioxygen + L-phenylalanine ⇌ NH4(+) + keto-phenylpyruvate + hydrogen peroxide  (intracellular)
   Genes: BAB1_0657 or BAB1_1514 or BAB1_1988

13. L-phenylalanine:pyruvate aminotransferase, EC 2.6.1.58
   pyruvate + L-phenylalanine ⇌ keto-phenylpyruvate + L-alanine zwitterion  (intracellular)
   Genes: BAB1_0657 or BAB1_1514 or BAB1_1988

14. Phenylacetate:CoA ligase, EC 6.2.1.-, 6.2.1.30
   diphosphate(3-) + AMP + phenylacetyl-CoA(4-) ⇌ CoA + ATP + phenylacetate  (intracellular)

15. N-Benzoylglycine amidohydrolase, EC 3.5.1.32
   benzoate + glycine ⇌ N-benzoylglycine + H2O  (intracellular)
   Genes: BAB1_2038

16. Succinyl-CoA:acetyl-CoA C-acyltransferase, EC 2.3.1.-, 2.3.1.16, 2.3.1.174
   CoA + 3-oxoadipyl-CoA(5-) ⇌ acetyl-CoA(4-) + succinyl-CoA(5-)  (intracellular)
   Genes: BAB2_0606

17. 2-oxepin-2(3H)-ylideneacetyl-CoA hydrolyase, EC 3.7.1.16
   H2O + oxepin-CoA ⇌ 3-oxo-5,6-dehydrosuberyl-CoA semialdehyde  (intracellular)
   Genes: MetaCyc_GJOQ_2099_MONOMER

18. 3-oxo-5,6-dehydrosuberyl-CoA semialdehyde:NADP+ oxidoreductase, EC 1.17.1.7
   H2O + 3-oxo-5,6-dehydrosuberyl-CoA semialdehyde + NADP(+) ⇌ 2 H(+) + 3-oxo-5,6-dehydrosuberyl-CoA + NADPH  (intracellular)
   Genes: MetaCyc_GJOQ_2099_MONOMER

19. 2-(1,2-epoxy-1,2-dihydrophenyl)acetyl-CoA isomerase, EC 5.3.3.18
   oxepin-CoA ⇌ 2-(1,2-epoxy-1,2-dihydrophenyl)acetyl-CoA  (intracellular)
   Genes: MetaCyc_GJOQ_3302_MONOMER

20. phenylacetyl-CoA:oxygen oxidoreductase (1,2-epoxidizing), EC 1.14.13.149
   H2O + 2-(1,2-epoxy-1,2-dihydrophenyl)acetyl-CoA + NADP(+) ⇌ H(+) + dioxygen + phenylacetyl-CoA(4-) + NADPH  (intracellular)
   Genes: MetaCyc_GJOQ_1514_MONOMER